MapMan bin: RNA biosynthesis > RNA polymerase II-dependent transcription > transcription co-activation > SAGA complex > SPT recruitment module > component SPT3/TAF13
Species: Durio zibethinus
Database: MapMan bin assignment (PLAZA 5.0)
Identifier: 15.3.4.3.3.5
Parent bin: RNA biosynthesis > RNA polymerase II-dependent transcription > transcription co-activation > SAGA complex > SPT recruitment module

Genes assigned to this bin (1):
- Duzib147G1635
